Organism: Homo sapiens

Predicted complexes listed under this subunit:
- HSPA12A, [this subunit] [hu.MAP3]

Subunit: AKAP12